Pathway: Biosynthesis of various siderophores - Leclercia adecarboxylata
KEGG pathway lax00975
Organism: Leclercia adecarboxylata (Prokaryotes > Bacteria > Enterobacteria > Leclercia)
Projected from a reference pathway through KEGG orthologs, so not all of it need apply to this organism.
Class: Metabolism > Biosynthesis of other secondary metabolites

## Reactions
Links L-Aspartate 4-semialdehyde and L-2,4-Diaminobutanoate. L-Glutamate + L-Aspartate 4-semialdehyde <=> 2-Oxoglutarate + L-2,4-Diaminobutanoate (R06977, EC 2.6.1.76). Catalysed by diaminobutyrate-2-oxoglutarate transaminase: APT61_07445.
Links L-2,4-Diaminobutanoate and 1,3-Diaminopropane. L-2,4-Diaminobutanoate <=> 1,3-Diaminopropane + CO2 (R07650, EC 4.1.1.86). Catalysed by L-2,4-diaminobutyrate decarboxylase: APT61_07440.
